Cucsa.277570 targets
Cucumis sativus, PlantRegMap

Method: promoter scan with the factor's binding motif, no further support

Genes with the motif in their promoter (72):
Cucsa.007800, Cucsa.009140, Cucsa.013900, Cucsa.019340, Cucsa.031240.1, Cucsa.031850, Cucsa.032580, Cucsa.036100, Cucsa.042360, Cucsa.045210, Cucsa.045930, Cucsa.047200, Cucsa.054680, Cucsa.058280, Cucsa.058300, Cucsa.067290, Cucsa.073360, Cucsa.074810, Cucsa.075610, Cucsa.076410, Cucsa.079760, Cucsa.081220, Cucsa.095700, Cucsa.097990, Cucsa.099740,
Cucsa.103360, Cucsa.104530, Cucsa.106880, Cucsa.112780, Cucsa.121910, Cucsa.122800, Cucsa.124250, Cucsa.126870, Cucsa.129090, Cucsa.138430, Cucsa.143390, Cucsa.150240, Cucsa.154520, Cucsa.163020, Cucsa.163710, Cucsa.164870, Cucsa.165510, Cucsa.175050, Cucsa.175500, Cucsa.181860, Cucsa.181870, Cucsa.196410, Cucsa.198080, Cucsa.199770, Cucsa.201810,
Cucsa.218040, Cucsa.240770, Cucsa.256600, Cucsa.262580, Cucsa.267200, Cucsa.271200, Cucsa.273720, Cucsa.277760, Cucsa.285130, Cucsa.301980, Cucsa.301990, Cucsa.302290, Cucsa.303830, Cucsa.311330, Cucsa.313880, Cucsa.313970, Cucsa.338700, Cucsa.356180, Cucsa.360810, Cucsa.361190, Cucsa.388150, Cucsa.392770
